Ubiquinone biosynthesis in Legionella steelei

Class: Cofactor biosynthesis. Proteins placed by automatic annotation (unreviewed entries).

Member: 4-hydroxybenzoate polyprenyltransferase (EC 2.5.1.39). Genes: ubiA (Lste_1251, A0A0W0ZFQ3)
  all-trans-octaprenyl diphosphate + 4-hydroxybenzoate = 4-hydroxy-3-(all-trans-octaprenyl)benzoate + diphosphate [RHEA:27782]
Member: 2-methoxy-6-polyprenyl-1,4-benzoquinol methylase (EC 2.1.1.201); demethylmenaquinone methyltransferase (EC 2.1.1.163). Genes: ubiE (Lste_2724, A0A0W0ZL05)
  a 2-methoxy-6-(all-trans-polyprenyl)benzene-1,4-diol + S-adenosyl-L-methionine = a 5-methoxy-2-methyl-3-(all-trans-polyprenyl)benzene-1,4-diol + S-adenosyl-L-homocysteine + H(+) [RHEA:28286]
  a 2-demethylmenaquinol + S-adenosyl-L-methionine = a menaquinol + S-adenosyl-L-homocysteine + H(+) [RHEA:42640]
Member: 4-hydroxy-3-polyprenylbenzoate decarboxylase (EC 4.1.1.98). Genes: ubiD (Lste_2692, A0A0W0ZKX5)
  a 4-hydroxy-3-(all-trans-polyprenyl)benzoate + H(+) = a 2-(all-trans-polyprenyl)phenol + CO2 [RHEA:41680]
Member: 3-demethylubiquinol 3-O-methyltransferase (EC 2.1.1.64); 2-polyprenyl-6-hydroxyphenol methylase (EC 2.1.1.222). Genes: ubiG (Lste_1321, A0A0W0ZH76)
  a 3-demethylubiquinol + S-adenosyl-L-methionine = a ubiquinol + S-adenosyl-L-homocysteine + H(+) [RHEA:44380]
  a 3-(all-trans-polyprenyl)benzene-1,2-diol + S-adenosyl-L-methionine = a 2-methoxy-6-(all-trans-polyprenyl)phenol + S-adenosyl-L-homocysteine + H(+) [RHEA:31411]
Member: 3-demethoxyubiquinol 3-hydroxylase (EC 1.14.99.60). Genes: coq7 (Lste_2663, A0A0W0ZKB7)
  a 5-methoxy-2-methyl-3-(all-trans-polyprenyl)benzene-1,4-diol + AH2 + O2 = a 3-demethylubiquinol + A + H2O [RHEA:50908]
Other members. Genes: ubiK (Lste_1907, A0A0W0ZHV0), visC (Lste_2539, A0A0W0ZJG9), ubiB (Lste_2722, A0A0W0ZJI2), ubiJ (Lste_2723, A0A0W0ZK77), ubiH (Lste_2540, A0A0W0ZKL1)
